Organism: Theobroma cacao
Source: PlantRegMap
Method: promoter scan with the factor's binding motif, no further support

Genes with the motif in their promoter (431):
Thecc1EG000145, Thecc1EG000149, Thecc1EG000168, Thecc1EG000169, Thecc1EG000241, Thecc1EG000316, Thecc1EG000326, Thecc1EG000453, Thecc1EG000551, Thecc1EG000558, Thecc1EG000671, Thecc1EG000672, Thecc1EG000699, Thecc1EG000730, Thecc1EG000740, Thecc1EG000756, Thecc1EG000774, Thecc1EG000853, Thecc1EG000997, Thecc1EG001184, Thecc1EG001193, Thecc1EG001238, Thecc1EG001243, Thecc1EG001253, Thecc1EG001255,
Thecc1EG001530, Thecc1EG001551, Thecc1EG001585, Thecc1EG001606, Thecc1EG001730, Thecc1EG001860, Thecc1EG002061, Thecc1EG002182, Thecc1EG002214, Thecc1EG002301, Thecc1EG002342, Thecc1EG002403, Thecc1EG002435, Thecc1EG002457, Thecc1EG002645, Thecc1EG002674, Thecc1EG002676, Thecc1EG002904, Thecc1EG003772, Thecc1EG004037, Thecc1EG004200, Thecc1EG004223, Thecc1EG004336, Thecc1EG004347, Thecc1EG004348,
Thecc1EG004430, Thecc1EG004436, Thecc1EG004652, Thecc1EG004679, Thecc1EG004717, Thecc1EG004733, Thecc1EG005203, Thecc1EG005250, Thecc1EG005252, Thecc1EG005270, Thecc1EG005514, Thecc1EG005602, Thecc1EG005825, Thecc1EG005827, Thecc1EG005883, Thecc1EG005925, Thecc1EG005978, Thecc1EG006174, Thecc1EG006175, Thecc1EG006197, Thecc1EG006199, Thecc1EG006325, Thecc1EG006499, Thecc1EG006749, Thecc1EG006911,
Thecc1EG006914, Thecc1EG006925, Thecc1EG006989, Thecc1EG006999, Thecc1EG007067, Thecc1EG007109, Thecc1EG007128, Thecc1EG007158, Thecc1EG007162, Thecc1EG007214, Thecc1EG007258, Thecc1EG007277, Thecc1EG007492, Thecc1EG007543, Thecc1EG007693, Thecc1EG007765, Thecc1EG007807, Thecc1EG007818, Thecc1EG007966, Thecc1EG008099, Thecc1EG008229, Thecc1EG008261, Thecc1EG008510, Thecc1EG008635, Thecc1EG008856,
Thecc1EG009512, Thecc1EG009959, Thecc1EG010106, Thecc1EG010118, Thecc1EG010144, Thecc1EG010341, Thecc1EG010371, Thecc1EG010500, Thecc1EG010571, Thecc1EG010596, Thecc1EG010723, Thecc1EG010764, Thecc1EG010884, Thecc1EG011015, Thecc1EG011068, Thecc1EG011120, Thecc1EG011163, Thecc1EG011191, Thecc1EG011235, Thecc1EG011332, Thecc1EG011365, Thecc1EG011367, Thecc1EG011440, Thecc1EG011471, Thecc1EG011621,
Thecc1EG011670, Thecc1EG011671, Thecc1EG011731, Thecc1EG011790, Thecc1EG011834, Thecc1EG011849, Thecc1EG011850, Thecc1EG011851, Thecc1EG011976, Thecc1EG012023, Thecc1EG012024, Thecc1EG012505, Thecc1EG012524, Thecc1EG012532, Thecc1EG012569, Thecc1EG013099, Thecc1EG013623, Thecc1EG013664, Thecc1EG013690, Thecc1EG013793, Thecc1EG014162, Thecc1EG014257, Thecc1EG014381, Thecc1EG014396, Thecc1EG014442,
Thecc1EG014560, Thecc1EG014660, Thecc1EG014735, Thecc1EG015066, Thecc1EG015158, Thecc1EG015414, Thecc1EG015451, Thecc1EG015474, Thecc1EG015673, Thecc1EG015799, Thecc1EG015801, Thecc1EG015837, Thecc1EG015921, Thecc1EG015979, Thecc1EG016314, Thecc1EG016469, Thecc1EG016474, Thecc1EG016515, Thecc1EG016574, Thecc1EG016620, Thecc1EG016669, Thecc1EG016675, Thecc1EG016745, Thecc1EG016959, Thecc1EG016960,
Thecc1EG016984, Thecc1EG017093, Thecc1EG017208, Thecc1EG017425, Thecc1EG017428, Thecc1EG017638, Thecc1EG018314, Thecc1EG018476, Thecc1EG018564, Thecc1EG018720, Thecc1EG018852, Thecc1EG019116, Thecc1EG019145, Thecc1EG019314, Thecc1EG019327, Thecc1EG019608, Thecc1EG019609, Thecc1EG019611, Thecc1EG019641, Thecc1EG019642, Thecc1EG019697, Thecc1EG019845, Thecc1EG019879, Thecc1EG019997, Thecc1EG020041,
Thecc1EG020082, Thecc1EG020196, Thecc1EG020274, Thecc1EG020349, Thecc1EG020615, Thecc1EG020625, Thecc1EG020648, Thecc1EG020731, Thecc1EG020744, Thecc1EG020827, Thecc1EG021101, Thecc1EG021290, Thecc1EG021299, Thecc1EG021371, Thecc1EG021430, Thecc1EG021606, Thecc1EG021638, Thecc1EG021681, Thecc1EG021682, Thecc1EG021705, Thecc1EG021798, Thecc1EG021805, Thecc1EG021900, Thecc1EG021910, Thecc1EG021920,
Thecc1EG021987, Thecc1EG022023, Thecc1EG022116, Thecc1EG022163, Thecc1EG022361, Thecc1EG022701, Thecc1EG022724, Thecc1EG022738, Thecc1EG022873, Thecc1EG023563, Thecc1EG023774, Thecc1EG023785, Thecc1EG024251, Thecc1EG024358, Thecc1EG024482, Thecc1EG024511, Thecc1EG024740, Thecc1EG024897, Thecc1EG024999, Thecc1EG025033, Thecc1EG025034, Thecc1EG025201, Thecc1EG025274, Thecc1EG025447, Thecc1EG025763,
Thecc1EG025998, Thecc1EG026042, Thecc1EG026049, Thecc1EG026050, Thecc1EG026385, Thecc1EG026399, Thecc1EG026447, Thecc1EG026552, Thecc1EG026553, Thecc1EG026555, Thecc1EG026708, Thecc1EG026837, Thecc1EG026958, Thecc1EG027073, Thecc1EG027095, Thecc1EG027325, Thecc1EG027358, Thecc1EG027799, Thecc1EG027952, Thecc1EG028756, Thecc1EG028874, Thecc1EG028929, Thecc1EG028982, Thecc1EG029026, Thecc1EG029241,
Thecc1EG029273, Thecc1EG029297, Thecc1EG029307, Thecc1EG029350, Thecc1EG029405, Thecc1EG029500, Thecc1EG029513, Thecc1EG029601, Thecc1EG029667, Thecc1EG029795, Thecc1EG029844, Thecc1EG029916, Thecc1EG029994, Thecc1EG030032, Thecc1EG030223, Thecc1EG030398, Thecc1EG030406, Thecc1EG030414, Thecc1EG030551, Thecc1EG030594, Thecc1EG030595, Thecc1EG030627, Thecc1EG030631, Thecc1EG030658, Thecc1EG030665,
Thecc1EG030714, Thecc1EG030784, Thecc1EG030821, Thecc1EG030838, Thecc1EG030874, Thecc1EG030875, Thecc1EG031075, Thecc1EG031286, Thecc1EG031521, Thecc1EG031577, Thecc1EG031579, Thecc1EG031638, Thecc1EG031683, Thecc1EG031931, Thecc1EG031997, Thecc1EG032105, Thecc1EG032554, Thecc1EG032568, Thecc1EG033755, Thecc1EG033799, Thecc1EG033902, Thecc1EG033920, Thecc1EG034025, Thecc1EG034142, Thecc1EG034161,
Thecc1EG034169, Thecc1EG034304, Thecc1EG034406, Thecc1EG034441, Thecc1EG034444, Thecc1EG034474, Thecc1EG034532, Thecc1EG034745, Thecc1EG034761, Thecc1EG034837, Thecc1EG034842, Thecc1EG034911, Thecc1EG035065, Thecc1EG035180, Thecc1EG035295, Thecc1EG035312, Thecc1EG035580, Thecc1EG035702, Thecc1EG036276, Thecc1EG036337, Thecc1EG036542, Thecc1EG036723, Thecc1EG036925, Thecc1EG036926, Thecc1EG036931,
Thecc1EG036968, Thecc1EG036979, Thecc1EG036999, Thecc1EG037140, Thecc1EG037192, Thecc1EG037232, Thecc1EG037233, Thecc1EG037263, Thecc1EG037542, Thecc1EG037697, Thecc1EG037707, Thecc1EG037841, Thecc1EG037908, Thecc1EG037999, Thecc1EG038004, Thecc1EG038308, Thecc1EG038440, Thecc1EG038451, Thecc1EG038480, Thecc1EG038607, Thecc1EG038807, Thecc1EG038872, Thecc1EG038922, Thecc1EG038943, Thecc1EG039403,
Thecc1EG039606, Thecc1EG040664, Thecc1EG041318, Thecc1EG041319, Thecc1EG041468, Thecc1EG041487, Thecc1EG041649, Thecc1EG041717, Thecc1EG041722, Thecc1EG041723, Thecc1EG041886, Thecc1EG041892, Thecc1EG041913, Thecc1EG042138, Thecc1EG042166, Thecc1EG042170, Thecc1EG042177, Thecc1EG042459, Thecc1EG042496, Thecc1EG042523, Thecc1EG042525, Thecc1EG042529, Thecc1EG042576, Thecc1EG042726, Thecc1EG042840,
Thecc1EG043097, Thecc1EG043109, Thecc1EG043185, Thecc1EG043186, Thecc1EG043195, Thecc1EG043199, Thecc1EG043203, Thecc1EG043401, Thecc1EG043533, Thecc1EG043600, Thecc1EG043968, Thecc1EG044358, Thecc1EG044412, Thecc1EG044723, Thecc1EG044729, Thecc1EG045318, Thecc1EG045398, Thecc1EG045440, Thecc1EG045493, Thecc1EG045494, Thecc1EG046081, Thecc1EG046198, Thecc1EG046219, Thecc1EG046317, Thecc1EG046688,
Thecc1EG046712, Thecc1EG046862, Thecc1EG046895, Thecc1EG046922, Thecc1EG047017, Thecc1EG047025

Regulon: Thecc1EG005047 targets
